Organism: Burkholderia reimsis. Proteins placed by automatic annotation (unreviewed entries).

Sub-pathway: malonyl-CoA from acetyl-CoA
Step 1 of 1: biotin carboxylase (EC 6.3.4.14). Genes: accC (DPV79_29180, A0A365QNR0)
  N(6)-biotinyl-L-lysyl-[protein] + hydrogencarbonate + ATP = N(6)-carboxybiotinyl-L-lysyl-[protein] + ADP + phosphate + H(+) [RHEA:13501]
Step 1 of 1: acetyl-CoA carboxytransferase (EC 2.1.3.15). Genes: accA (DPV79_21275, A0A365QSF2), accD (DPV79_18710, A0A365QTB0)
  N(6)-carboxybiotinyl-L-lysyl-[protein] + acetyl-CoA = N(6)-biotinyl-L-lysyl-[protein] + malonyl-CoA [RHEA:54728]

Pathway: malonyl-CoA biosynthesis (lipid metabolism) in Burkholderia reimsis.
